Inflorescence development

Organism: Actinidia chinensis
Source: Plant Reactome R-ACH-8934088; GO: inflorescence development (GO:0010229)

Inferred computationally, by protein orthology, from the curated rice pathway; names of forms and residue numbers follow that pathway's proteins.

Part of: Reproductive structure development
Child pathways:
- Long day regulated expression of florigens
- Short day regulated expression of florigens
- Transition from vegetative to reproductive shoot apical meristem

Members (sub-pathways included) (44): CEY00_Acc00215, CEY00_Acc00395, CEY00_Acc00624, CEY00_Acc00763, CEY00_Acc01674, CEY00_Acc02249, CEY00_Acc02264, CEY00_Acc02323, CEY00_Acc03603, CEY00_Acc03835, CEY00_Acc04007, CEY00_Acc04008, CEY00_Acc04028, CEY00_Acc04071, CEY00_Acc04738, CEY00_Acc08874, CEY00_Acc09715, CEY00_Acc09922, CEY00_Acc10579, CEY00_Acc12047, CEY00_Acc12740, CEY00_Acc13484, CEY00_Acc14910, CEY00_Acc14947, CEY00_Acc17492, CEY00_Acc17724, CEY00_Acc18300, CEY00_Acc19613, CEY00_Acc22699, CEY00_Acc22895, CEY00_Acc23217, CEY00_Acc24081, CEY00_Acc25991, CEY00_Acc27655, CEY00_Acc27906, CEY00_Acc29882, CEY00_Acc30085, CEY00_Acc30199, CEY00_Acc30300, CEY00_Acc31665, CEY00_Acc32134, CEY00_Acc32262, CEY00_Acc32364, CEY00_Acc33061